AGORA2 Gordonibacter pamelaeae ERR2221155: Pyrimidine catabolism
Organism: Gordonibacter pamelaeae ERR2221155
6 reactions and 2 genes.
Reactions are grouped by the subsystem they have in other AGORA2 strains.

reaction | equation | compartment | EC | gene rule | PMID
DUTPDP: DUTP Diphosphatase | dUTP + H2O => dUMP + H+ + Diphosphate | cytoplasm | 3.6.1.-, 3.6.1.23, 3.6.1.9 | ERR2221155.contigs.RAST.CDS.2737 | -
NTD1: 5-Nucleotidase (dUMP) | dUMP + H2O => Deoxyuridine + phosphate | cytoplasm | 3.1.3.5, 3.1.3.89 | ERR2221155.contigs.RAST.CDS.1836 | -
NTD2: 5-Nucleotidase (UMP) | H2O + UMP => phosphate + Uridine | cytoplasm | 3.1.3.5 | ERR2221155.contigs.RAST.CDS.1836 | -
NTD3: 5-Nucleotidase (dCMP) | dCMP + H2O => Deoxycytidine + phosphate | cytoplasm | 3.1.3.5, 3.1.3.89 | ERR2221155.contigs.RAST.CDS.1836 | -
NTD4: 5-Nucleotidase (CMP) | CMP + H2O => Cytidine + phosphate | cytoplasm | 3.1.3.5, 3.1.3.91 | ERR2221155.contigs.RAST.CDS.1836 | -
NTD5: 5-Nucleotidase (dTMP) | dTMP + H2O => phosphate + Thymidine | cytoplasm | 3.1.3.35, 3.1.3.5, 3.1.3.89 | ERR2221155.contigs.RAST.CDS.1836 | -

Genes: ERR2221155.contigs.RAST.CDS.2737, ERR2221155.contigs.RAST.CDS.1836